(3S)-linalool biosynthesis

Organism: Medicago truncatula
Source: MtruncatulaCyc table of 20230103 (computationally predicted pathway/genome database)

Identifier: PWY-7141
Synonyms: (S)-linalool biosynthesis; S-(+)-linalool biosynthesis
Pathway class: Aroma Compound Biosynthesis; Linalool Biosynthesis
Linked pathways: prenyl diphosphate -> mevalonate pathway I (eukaryotes and bacteria)
Expected taxonomic range: Eukaryota
Expected taxonomic range: Eukaryota
References: PMID 15031409, 17440821, 15668008, 21488169, 11848932, 7864636, 20675444

Summary (from the reference record of this pathway):
General Background Linalool (3,7-dimethyl-1,6-octadien-3-ol), also spelt linaloöl) is an acyclic monoterpene alcohol with a pleasant fragrance associated with a diverse array of plants [PMID 7522061]. It is found in lavender, bergamot, jasmine, basil, rosemary, sage, star-anise, cinnamon, clove, nutmeg, coriander, cardamom, ginger, black pepper and mandarin, and is one of the three terpene compounds principally responsible for Muscat aroma. Linalool is a primary compound in floral scent research. Both enantiomeric forms, (3R)-linalool and (3S)-linalool, occur in nature. Linalool is involved as an attractant in plant interactions with pollinators, herbivores and parasitoids. It has also been shown to be induced by artificial wounding and by jasmonic acid [PMID 17440821]. The de novo synthesis of linalool has been demonstrated in floral tissues [PMID 17440821], barks and roots. Junipers, dicots and monocots emit linalool along with other monoterpenoids. Even though fungi typically do not produce monoterpenes, the de novo synthesis of linalool was demonstrate in some fungi, including the wine yeast strain, Saccharomyces cerevisiae M522, in the absence of grape derived precursors [PMID 15668008]. Recently, it has been demonstrated that linalool is a potent precursor for an advanced biofuel. It can be chemically converted to 1-methyl-cyclopent-2-enol and isobutylene. Dehydration of the alcohol gives rise to methylcyclopentadiene dimers which can be converted into a high density fuel [PMID 21488169]. About this Pathway This pathway naturally occurs in the plant Clarkia breweri, which produces a variety of terpenoids, with (3S)-linalool being a predominant one. GPP synthase (GPPS) catalyzes the synthesis of the C10 monoterpene geranyl diphosphate (GPP) from the C5 compounds isopentenyl diphosphate and dimethylallyl diphosphate [PMID 11848932]. A cDNA encoding the small subunit of the enzyme was isolated from Clarkia breweri and shown to have 45% amino acid sequence identity to the Mentha x piperita GPPS small subunit (GPPS.SSU) [PMID 15031409]. When the Clarkia breweri small subunit was coexpressed with the large subunit of GPPS from Mentha x piperita, it demonstrated geranyl diphosphate synthase activity in vitro [PMID 15031409]. The gene encoding the large subunit of the enzyme has not yet been isolated from Clarkia breweri. (3S)-linalool is produced in a single step from geranylpyrophosphate (GPP) by the monomeric enzyme EC 4.2.3.25, S-linalool synthase (LIS) [PMID 7864636]. LIS activity is detected only in floral tissues of the plant. The pathway was engineered in Saccharomyces cerevisiae to promote the production of (3S)-linalool for commercial purposes. The HMG genes were mutated in Saccharomyces cerevisiae to increase flux through the mevalonate pathway, giving rise to a higher yield of the precursor geranyl diphosphate. The Clarkia breweri Lis gene was simultaneously introduced to produce (S)-linalool synthase which led to enhanced synthesis of (3S)-linalool in yeast [PMID 20675444].

Steps:
1. prenyl diphosphate + 3-methylbut-3-en-1-yl diphosphate => geranyl diphosphate + diphosphate (EC 2.5.1.1; GPPSYN-RXN)
   enzyme: geranyl diphosphate synthase, encoded by MtrunA17_Chr2g0290711, MtrunA17_Chr4g0053631
2. geranyl diphosphate + H2O => (3S)-linalool + diphosphate (EC 4.2.3.25; 4.2.3.25-RXN)
   enzyme: (3S)-linalool synthase, encoded by MtrunA17_Chr2g0280581, MtrunA17_Chr3g0105691

Genes (4): MtrunA17_Chr2g0290711, MtrunA17_Chr4g0053631, MtrunA17_Chr2g0280581, MtrunA17_Chr3g0105691
